Pyridoxal 5'-phosphate salvage in Thermohalobaculum xanthum

Class: Cofactor metabolism. Proteins placed by automatic annotation (unreviewed entries).

Sub-pathway: pyridoxal 5'-phosphate from pyridoxine 5'-phosphate
Step 1 of 1: pyridoxal 5'-phosphate synthase (EC 1.4.3.5). Genes: pdxH (H0I76_05700, A0A8J7M5V5)
  pyridoxine 5'-phosphate + O2 = pyridoxal 5'-phosphate + H2O2 [RHEA:15149]
  pyridoxamine 5'-phosphate + O2 + H2O = pyridoxal 5'-phosphate + H2O2 + NH4(+) [RHEA:15817]
